Aromatic amino acid biosynthesis in Sandaracinobacteroides saxicola M6

Genome GCF_014117445.1 (Alphaproteobacteria); 17 of 23 orthologous groups present.

- AroG2, 3-deoxy-D-arabino-heptulosonate 7-phosphate (DAHP) synthase (COG3200; EC 2.5.1.54): H3309_RS06520 (WP_182297931.1, 455 aa)
- AroB, 3-dehydroquinate synthetase (COG0337; EC 4.2.3.4): H3309_RS02955 (WP_182297301.1, 372 aa)
- AroQ, 3-dehydroquinate dehydratase (COG0757; EC 4.2.1.10): H3309_RS08090 (WP_182298277.1, 144 aa)
- AroE, Shikimate 5-dehydrogenase (COG0169; EC 1.1.1.25): H3309_RS17580 (WP_182295917.1, 270 aa)
- AroK, Shikimate kinase (COG0703; EC 2.7.1.71): H3309_RS02950 (WP_182297300.1, 186 aa)
- AroA, 5-enolpyruvylshikimate-3-phosphate synthase (COG0128; EC 2.5.1.19): H3309_RS03525 (WP_182297402.1, 443 aa)
- AroC, Chorismate synthase (COG0082; EC 4.2.3.5): H3309_RS05265 (WP_182297706.1, 357 aa)
- PheA, Chorismate mutase (COG1605; EC 5.4.99.5): H3309_RS04570 (WP_182297583.1, 105 aa), H3309_RS08920 (WP_182294396.1, 102 aa)
- PheA2, Prephenate dehydratase (COG0077; EC 4.2.1.51): H3309_RS06130 (WP_182297862.1, 294 aa)
- TyrA, Prephenate dehydrogenase (COG0287; EC 1.3.1.12): H3309_RS07665 (WP_182298166.1, 306 aa)
- TrpE, Anthranilate/para-aminobenzoate synthases component I (COG0147): H3309_RS01120 (WP_243453798.1, 633 aa), H3309_RS03970 (WP_182297480.1, 497 aa)
- PabA, Anthranilate/para-aminobenzoate synthase component II (glutamine amidotransferase) (COG0512): H3309_RS03955 (WP_182297477.1, 197 aa)
- TrpD, Anthranilate phosphoribosyltransferase glycosyltransferase domain (COG0547; EC 2.4.2.18): H3309_RS03950 (WP_182297476.1, 324 aa)
- TrpF, Phosphoribosylanthranilate isomerase (COG0135; EC 5.3.1.24): H3309_RS15435 (WP_182295779.1, 210 aa)
- TrpC, Indole-3-glycerol phosphate synthase (COG0134; EC 4.1.1.48): H3309_RS10200 (WP_182294619.1, 291 aa)
- TrpA, Tryptophan synthase alpha chain (COG0159; EC 4.2.1.20): H3309_RS15425 (WP_182295775.1, 276 aa)
- TrpB, Tryptophan synthase beta chain (COG0133; EC 4.2.1.20): H3309_RS15430 (WP_182295777.1, 411 aa)
Not found in this genome: AroGA (COG2876), AroG1 (COG0722), AroD (COG0710), AroK2 (COG1685), AroH (COG4401), TrpB2 (COG1350)
